RNA biosynthesis > RNA polymerase II-dependent transcription > transcription co-activation > SAGA complex > DUB histone deubiquitinating module
Cardamine hirsuta, MapMan bin assignment (PLAZA 5.0)

Identifier: 15.3.4.3.2
Parent bin: RNA biosynthesis > RNA polymerase II-dependent transcription > transcription co-activation > SAGA complex
Child terms with annotated genes: RNA biosynthesis > RNA polymerase II-dependent transcription > transcription co-activation > SAGA complex > DUB histone deubiquitinating module > component SGF11 (1); RNA biosynthesis > RNA polymerase II-dependent transcription > transcription co-activation > SAGA complex > DUB histone deubiquitinating module > component UBP22 (2); RNA biosynthesis > RNA polymerase II-dependent transcription > transcription co-activation > SAGA complex > DUB histone deubiquitinating module > component SUS1/ENY2 (1)

RNA biosynthesis > RNA polymerase II-dependent transcription > transcription co-activation > SAGA complex > DUB histone deubiquitinating module > component SGF11 (1):
CARHR272410

RNA biosynthesis > RNA polymerase II-dependent transcription > transcription co-activation > SAGA complex > DUB histone deubiquitinating module > component UBP22 (2):
CARHR104990, CARHR202510

RNA biosynthesis > RNA polymerase II-dependent transcription > transcription co-activation > SAGA complex > DUB histone deubiquitinating module > component SUS1/ENY2 (1):
- CARHR148320
